Nitrate reduction (assimilation) in Kribbella rubisoli

Class: Nitrogen metabolism. Proteins placed by automatic annotation (unreviewed entries).

Member: assimilatory sulfite reductase (ferredoxin) (EC 1.8.7.1). Genes: EV645_3123 (A0A4Q7WZW9)
  hydrogen sulfide + 6 oxidized [2Fe-2S]-[ferredoxin] + 3 H2O = sulfite + 6 reduced [2Fe-2S]-[ferredoxin] + 7 H(+) [RHEA:23132]
